# Base excision repair - Rhodococcus rhodochrous
KEGG pathway rrt03410
Organism: Rhodococcus rhodochrous (Prokaryotes > Bacteria > Actinomycetota > Rhodococcus)
Genes are placed on KEGG's reference pathway by orthology. The organism may not use every step.
Class: Genetic Information Processing > Replication and repair

Base excision repair (BER) is the predominant DNA damage repair pathway for the processing of small base lesions, derived from oxidation and alkylation damages. BER is normally defined as DNA repair initiated by lesion-specific DNA glycosylases and completed by either of the two sub-pathways: short-patch BER where only one nucleotide is replaced and long-patch BER where 2-13 nucleotides are replaced. Each sub-pathway of BER relies on the formation of protein complexes that assemble at the site of the DNA lesion and facilitate repair in a coordinated fashion. This process of complex formation appears to provide an increase in specificity and efficiency to the BER pathway, thereby facilitating the maintenance of genome integrity by preventing the accumulation of highly toxic repair intermediates.

Genes
exoA (4535765_03427): exodeoxyribonuclease III [K01142; EC 3.1.11.2]
xthA_1 (4535765_03457): exodeoxyribonuclease [K01142; EC 3.1.11.2]
xthA_2 (4535765_03859): exodeoxyribonuclease III [K01142; EC 3.1.11.2]
nfo (4535765_01413): endonuclease IV [K01151; EC 3.1.21.2]
tag (4535765_01345): DNA-3-methyladenine glycosylase i [K01246; EC 3.2.2.20]
ligA (4535765_03189): NAD(+)-dependent DNA ligase [K01972; EC 6.5.1.2]
polA_2 (4535765_02828): DNA polymerase I [K02335; EC 2.7.7.7]
mutY (4535765_00539): A/G-specific adenine glycosylase [K03575; EC 3.2.2.31]
ung (4535765_01881): uracil-DNA glycosylase [K03648; EC 3.2.2.27]
mug (4535765_01309): G/U mismatch-specific DNA glycosylase [K03649; EC 3.2.2.28]
4535765_02767: 3-methyladenine DNA glycosylase [K03652; EC 3.2.2.21]
mutM_2 (4535765_01811): DNA-formamidopyrimidine glycosylase [K05522; EC 3.2.2.-, 4.2.99.18]
nei (4535765_03398): DNA-formamidopyrimidine glycosylase [K05522; EC 3.2.2.-, 4.2.99.18]
mutM_1 (4535765_01024): DNA-formamidopyrimidine glycosylase [K10563; EC 3.2.2.23, 4.2.99.18]
mutM_3 (4535765_01893): formamidopyrimidine-DNA glycosylase [K10563; EC 3.2.2.23, 4.2.99.18]
nth (4535765_00463): endonuclease III [K10773; EC 3.2.2.-, 4.2.99.18]
alkA (4535765_04499): DNA-3-methyladenine glycosylase ii [K13529; EC 3.2.2.21]
4535765_00122: uracil-DNA glycosylase [K21929; EC 3.2.2.27]
4535765_01325: uracil-DNA glycosylase [K21929; EC 3.2.2.27]
